Murein Recycling in Legionella tunisiensis LegM
Subsystem of EMBL GEMs Legionella tunisiensis LegM, a genome-scale metabolic model of Legionella tunisiensis LegM. It holds 26 reactions and 9 genes.
The model file names no subsystems; reactions are grouped by the subsystem or pathway that their identifiers have in BiGG, VMH, KEGG or MetaCyc, so a group may be only a fragment of its pathway.

- D-Alanyl-D-alanine + H2O => 2 D-Alanine in the cytosol. D-alanine-D-alanine dipeptidase (EC 3.4.13.22), encoded by WP_051131927.1.
- L-alanine-D-glutamate <=> L-alanine-L-glutamate in the cytosol. L-alanyl-gamma-glutamate epimerase (EC 5.1.1.20), no gene assigned.
- L-alanine-L-glutamate + H2O => L-Alanine + L-Glutamate in the cytosol. L-alanyl-gamma-L-glutamate peptidase (EC 3.4.13.18), no gene assigned.
- H2O + Two disacharide linked murein units, pentapeptide crosslinked tetrapeptide (A2pm->D-ala) (middle of chain) => Two linked disacharide pentapeptide and tetrapeptide murein units (uncrosslinked, middle of chain) in the periplasm. Murein D,D-endopeptidase (murein5px4p) (periplasm), encoded by WP_040916775.1.
- H2O + Three disacharide linked murein units (tetrapeptide crosslinked tetrapeptide (A2pm->D-ala) & tetrapeptide corsslinked tetrapeptide (A2pm->D-ala)) (middle of chain) => Three disacharide linked murein units (tetrapeptide crosslinked tetrapeptide (A2pm->D-ala), one uncrosslinked tetrapaptide) (middle of chain) in the periplasm. Murein D,D-endopeptidase (murein4px4px4p) (periplasm), encoded by WP_040916775.1.
- Three disacharide linked murein units (tetrapeptide crosslinked tetrapeptide (A2pm->D-ala), one uncrosslinked tetrapaptide) (middle of chain) => N-Acetyl-D-glucosamine(anhydrous)N-Acetylmuramyl-tetrapeptide + Two disacharide linked murein units, tetrapeptide corsslinked tetrapeptide (A2pm->D-ala) (middle of chain) in the periplasm. Murein lytic transglycosylase (murein4px4p4p) (periplasm), encoded by WP_019215418.1 or WP_019215785.1.
- N-Acetyl-D-glucosamine(anhydrous)N-Acetylmuramyl-tetrapeptide + H2O => L-alanine-D-glutamate-meso-2,6-diaminoheptanedioate-D-alanine + N-Acetyl-D-glucosamine(anhydrous)N-Acetylmuramic acid in the periplasm. N-Acetyl-D-glucosamine(anhydrous)N-Acetylmuramyl-tetrapeptide amidase (periplasm), encoded by WP_026069595.1.
- ATP [cytosol] + H2O [cytosol] + L-alanine-D-glutamate-meso-2,6-diaminoheptanedioate-D-alanine [periplasm] => L-alanine-D-glutamate-meso-2,6-diaminoheptanedioate-D-alanine [cytosol] + ADP [cytosol] + H+ [cytosol] + Phosphate [cytosol]. Tetrapeptide (LalaDgluMdapDala) transport via ABC system (periplasm), no gene assigned.
- L-alanine-D-glutamate-meso-2,6-diaminoheptanedioate-D-alanine + H2O => L-alanine-D-glutamate-meso-2,6-diaminoheptanedioate + D-Alanine in the cytosol. Tetrapeptide L,D-carboxypeptidase, encoded by WP_026069199.1.
- L-alanine-D-glutamate-meso-2,6-diaminoheptanedioate + ATP + UDP-N-acetylmuramate => ADP + H+ + Phosphate + UDP-N-acetylmuramoyl-L-alanyl-D-gamma-glutamyl-meso-2,6-diaminopimelate in the cytosol. UDP-N-acetylmuramate:L-alanyl-gamma-D-glutamyl-meso-diaminopimelate ligase, no gene assigned.
- N-Acetyl-D-glucosamine(anhydrous)N-Acetylmuramic acid [periplasm] + H+ [periplasm] => N-Acetyl-D-glucosamine(anhydrous)N-Acetylmuramic acid [cytosol] + H+ [cytosol]. GlcNAc-anhMurNAc transport in via proton symport (periplasm), encoded by WP_019217542.1.
- N-Acetyl-D-glucosamine(anhydrous)N-Acetylmuramic acid + H2O => N-Acetyl-D-glucosamine + 1,6-anhydrous-N-Acetylmuramate in the cytosol. N-Acetyl-D-glucosamine(anhydrous)N-Acetylmuramyl beta -1,4-N-acetylglucosaminidase, no gene assigned.
- N-Acetyl-D-glucosamine + ATP => N-Acetyl-D-glucosamine 6-phosphate + ADP + H+ in the cytosol. N-acetylglucosamine kinase (EC 2.7.1.59), no gene assigned.
- 1,6-anhydrous-N-Acetylmuramate + ATP + H2O => N-acetylmuramate 6-phosphate + ADP + H+ in the cytosol. 1,6-anhydrous-N-Acetylmuramate kinase, encoded by WP_019216959.1.
- N-Acetyl-D-glucosamine(anhydrous)N-Acetylmuramyl-tetrapeptide [periplasm] + H+ [periplasm] => N-Acetyl-D-glucosamine(anhydrous)N-Acetylmuramyl-tetrapeptide [cytosol] + H+ [cytosol]. GlcNAc-anhMurNAc tetrapeptide transport in via proton symport (periplasm), encoded by WP_019217542.1.
- N-Acetyl-D-glucosamine(anhydrous)N-Acetylmuramyl-tetrapeptide + H2O => D-Alanine + N-Acetyl-D-glucosamine(anhydrous)N-Acetylmuramyl-tripeptide in the cytosol. N-Acetyl-D-glucosamine(anhydrous)N-Acetylmuramyl-tetrapeptide L,D-carboxypeptidase, encoded by WP_026069199.1.
- N-Acetyl-D-glucosamine(anhydrous)N-Acetylmuramyl-tripeptide + H2O => L-alanine-D-glutamate-meso-2,6-diaminoheptanedioate + N-Acetyl-D-glucosamine(anhydrous)N-Acetylmuramic acid in the cytosol. N-Acetyl-D-glucosamine(anhydrous)N-Acetylmuramyl-tripeptide amidase, no gene assigned.
- H2O + Two disacharide linked murein units, tetrapeptide corsslinked tetrapeptide (A2pm->D-ala) (middle of chain) => Two linked disacharide tetrapeptide murein units (uncrosslinked, middle of chain) in the periplasm. Murein D,D-endopeptidase (murein4px4p) (periplasm), encoded by WP_040916775.1.
- Two linked disacharide tetrapeptide murein units (uncrosslinked, middle of chain) => 2 N-Acetyl-D-glucosamine(anhydrous)N-Acetylmuramyl-tetrapeptide in the periplasm. Murein lytic transglycosylase (murein4p4p) (periplasm), encoded by WP_019215418.1 or WP_019215785.1.
- H2O + Two disacharide linked murein units, tripeptide crosslinked tripeptide (A2pm->A2pm) (middle of chain) => Two linked disacharide tripeptide murein units (uncrosslinked, middle of chain) in the periplasm. Murein L,D-endopeptidase (murein3px3p) (periplasm), encoded by WP_019216646.1.
- Two linked disacharide tripeptide murein units (uncrosslinked, middle of chain) => 2 N-Acetyl-D-glucosamine(anhydrous)N-Acetylmuramyl-tripeptide in the periplasm. Murein lytic transglycosylase (murein3p3p) (periplasm), encoded by WP_019215418.1 or WP_019215785.1.
- N-Acetyl-D-glucosamine(anhydrous)N-Acetylmuramyl-tripeptide + H2O => L-alanine-D-glutamate-meso-2,6-diaminoheptanedioate + N-Acetyl-D-glucosamine(anhydrous)N-Acetylmuramic acid in the periplasm. N-Acetyl-D-glucosamine(anhydrous)N-Acetylmuramyl-tripeptide amidase (periplasm), encoded by WP_026069595.1.
- ATP [cytosol] + H2O [cytosol] + L-alanine-D-glutamate-meso-2,6-diaminoheptanedioate [periplasm] => L-alanine-D-glutamate-meso-2,6-diaminoheptanedioate [cytosol] + ADP [cytosol] + H+ [cytosol] + Phosphate [cytosol]. Tripeptide (LalaDgluMdap) transport via ABC system (periplasm), no gene assigned.
- N-Acetyl-D-glucosamine(anhydrous)N-Acetylmuramyl-tripeptide [periplasm] + H+ [periplasm] => N-Acetyl-D-glucosamine(anhydrous)N-Acetylmuramyl-tripeptide [cytosol] + H+ [cytosol]. GlcNAc-anhMurNAc tripeptide transport in via proton symport (periplasm), encoded by WP_019217542.1.
- H2O + Two disacharide linked murein units, pentapeptide corsslinked tripeptide (A2pm->A2pm) (middle of chain) => Two linked disacharide pentapeptide and tripeptide murein units (uncrosslinked, middle of chain) in the periplasm. Murein L,D-endopeptidase (murein5px3p) (periplasm), encoded by WP_019216646.1.
- Two linked disacharide tetrapeptide and tripeptide murein units (uncrosslinked, middle of chain) => N-Acetyl-D-glucosamine(anhydrous)N-Acetylmuramyl-tripeptide + N-Acetyl-D-glucosamine(anhydrous)N-Acetylmuramyl-tetrapeptide in the periplasm. Murein lytic transglycosylase (murein4p3p) (periplasm), encoded by WP_019215418.1 or WP_019215785.1.

Genes: WP_026069199.1, WP_026069595.1, WP_019217542.1, WP_051131927.1, WP_019216959.1, WP_040916775.1, WP_019216646.1, WP_019215418.1, WP_019215785.1